Organism: Paraburkholderia phytofirmans OLGA172. Proteins placed by automatic annotation (unreviewed entries).

Member: anhydro-N-acetylmuramic acid kinase (EC 2.7.1.170). Genes: anmK (AYM40_17470, A0A160FMT4)
  1,6-anhydro-N-acetyl-beta-muramate + ATP + H2O = N-acetyl-D-muramate 6-phosphate + ADP + H(+) [RHEA:24952]

Pathway: 1,6-anhydro-N-acetylmuramate degradation (amino-sugar metabolism) in Paraburkholderia phytofirmans OLGA172.
